Organism: Ictidomys tridecemlineatus
Source: Rat Genome Database Pathway Ontology annotations
Evidence codes: ISO sequence orthology

Genes annotated directly: ISO from SMPDB (33):
- Scnn1a (sodium channel epithelial 1 subunit alpha)
- Aqp1 (aquaporin 1 (Colton blood group))
- Atp1b2 (ATPase Na+/K+ transporting subunit beta 2)
- Atp1a3 (ATPase Na+/K+ transporting subunit alpha 3)
- Slc12a1 (solute carrier family 12 member 1)
- LOC101966570 (sodium/potassium-transporting ATPase subunit alpha-2)
- Scnn1d (sodium channel epithelial 1 subunit delta)
- Slc38a4 (solute carrier family 38 member 4)
- Aqp3 (aquaporin 3 (Gill blood group))
- Slc1a1 (solute carrier family 1 member 1)
- Atp1b4 (ATPase Na+/K+ transporting family member beta 4)
- Fxyd2 (FXYD domain containing ion transport regulator 2)
- Slc3a2 (solute carrier family 3 member 2)
- Scnn1g (sodium channel epithelial 1 subunit gamma)
- Atp1a1 (ATPase Na+/K+ transporting subunit alpha 1)
- Aqp2 (aquaporin 2)
- Slc12a3 (solute carrier family 12 member 3)
- Slc7a5 (solute carrier family 7 member 5)
- Slc6a20 (solute carrier family 6 member 20)
- Atp1b3 (ATPase Na+/K+ transporting subunit beta 3)
- Slc7a6 (solute carrier family 7 member 6)
- Slc14a2 (solute carrier family 14 member 2)
- Slc7a9 (solute carrier family 7 member 9)
- Slc22a2 (solute carrier family 22 member 2)
- Scnn1b (sodium channel epithelial 1 subunit beta)
- Slc22a6 (solute carrier family 22 member 6)
- LOC101966280 (sodium/potassium-transporting ATPase subunit alpha-4)
- Atp1b1 (ATPase Na+/K+ transporting subunit beta 1)
- Nr3c2 (nuclear receptor subfamily 3 group C member 2)
- Slc12a6 (solute carrier family 12 member 6)
- Slc3a1 (solute carrier family 3 member 1)
- Slc7a7 (solute carrier family 7 member 7)
- Slc7a8 (solute carrier family 7 member 8)

Pathway: hydrochlorothiazide pharmacodynamics pathway
The pathway of hydrochlorothiazide-target interaction and of the biochemical or physiological responses to drug. The drug reduces sodium reabsorption in the distal convoluted tubule of kidney nephron. Genetic variations can cause differences in the response of the organism to the drug.
Identifier: PW:0002005
Parent terms: is a hydrochlorothiazide drug pathway
